Glutathione metabolism in Mixta intestinalis

Class: Sulfur metabolism. Proteins placed by automatic annotation (unreviewed entries).

Member: glutathione gamma-glutamate hydrolase (EC 3.4.19.13); gamma-glutamyltransferase (EC 2.3.2.2). Genes: ggt (C7M51_03792, A0A6P1Q6L8)
  an S-substituted glutathione + H2O = an S-substituted L-cysteinylglycine + L-glutamate [RHEA:59468]
  an N-terminal (5-L-glutamyl)-[peptide] + an alpha-amino acid = 5-L-glutamyl amino acid + an N-terminal L-alpha-aminoacyl-[peptide] [RHEA:23904]
  glutathione + H2O = L-cysteinylglycine + L-glutamate [RHEA:28807]
